Pathway: Vancomycin resistance - Acholeplasma brassicae
KEGG pathway abra01502
Organism: Acholeplasma brassicae (Prokaryotes > Bacteria > Mycoplasmatota > Acholeplasma)
Projected from a reference pathway through KEGG orthologs, so not all of it need apply to this organism.
Class: Human Diseases > Drug resistance: antimicrobial

[Interactions and regulation (reference wiring, genes placed by orthology)]
Vancomycin is linked to BN85311380 [vanSB] (relation type not given).
BN85311380 [vanSB] activates BN85311370 [vanRB] by phosphorylation.

[Genes]
BN85311380: Two component regulator, histidine kinase [K18345; EC 2.7.13.3]
BN85311370: Two component regulator, response regulator [K18344]
